Pathway: Teichoic acid biosynthesis - Solitalea canadensis
KEGG pathway scn00552
Organism: Solitalea canadensis (Prokaryotes > Bacteria > Bacteroidota > Solitalea)
Genes are placed on KEGG's reference pathway by orthology. The organism may not use every step.
Class: Metabolism > Glycan biosynthesis and metabolism

## Reactions
di-trans,poly-cis-Undecaprenyl diphosphate => di-trans,poly-cis-Undecaprenyl phosphate. di-trans,poly-cis-Undecaprenyl diphosphate + H2O <=> di-trans,poly-cis-Undecaprenyl phosphate + Orthophosphate (R05627, EC 3.6.1.27). Catalysed by undecaprenyl-diphosphatase: Solca_2954.
UDP-N-acetyl-D-glucosamine + di-trans,poly-cis-Undecaprenyl phosphate => N-Acetyl-alpha-D-glucosaminyl-diphospho-ditrans,octacis-undecaprenol. UDP-N-acetyl-D-glucosamine + di-trans,poly-cis-Undecaprenyl phosphate <=> N-Acetyl-alpha-D-glucosaminyl-diphospho-ditrans,octacis-undecaprenol + UMP (R12859, EC 2.7.8.33). Catalysed by UDP-GlcNAc:undecaprenyl-phosphate/decaprenyl-phosphate GlcNAc-1-phosphate transferase: Solca_4328.
